One subsystem of EMBL GEMs Enterovibrio pacificus CAIM 1920, a genome-scale metabolic model of Enterovibrio pacificus CAIM 1920: 6 reactions and 8 genes.
The model file names no subsystems; reactions are grouped by the subsystem or pathway that their identifiers have in BiGG, VMH, KEGG or MetaCyc, so a group may be only a fragment of its pathway.

1. Lacaldehyde reductase (R-propane-1,2-diol forming), EC 1.1.1.77
   H+ + D-Lactaldehyde + Nicotinamide adenine dinucleotide - reduced <=> (R)-Propane-1,2-diol + Nicotinamide adenine dinucleotide  (cytosol)
   Genes: WP_068899495.1

2. Methylglyoxal synthase, EC 4.2.3.3
   Dihydroxyacetone phosphate => Methylglyoxal + Phosphate  (cytosol)
   Genes: WP_068905165.1 (can also be spontaneous)

3. Aldose reductase (methylglyoxal), EC 1.1.1.-
   H+ + Methylglyoxal + Nicotinamide adenine dinucleotide phosphate - reduced => Acetol + Nicotinamide adenine dinucleotide phosphate  (cytosol)
   Genes: WP_068899156.1 or WP_068901529.1

4. L-Lactaldehyde:NADP+ 1-oxidoreductase, EC 1.2.1.49
   H+ + Methylglyoxal + Nicotinamide adenine dinucleotide phosphate - reduced => L-Lactaldehyde + Nicotinamide adenine dinucleotide phosphate  (cytosol)
   Genes: WP_068905199.1

5. Lactoylglutathione lyase, EC 4.4.1.5
   Reduced glutathione + Methylglyoxal => (R)-S-Lactoylglutathione  (cytosol)
   Genes: WP_068901704.1

6. Hydroxyacylglutathione hydrolase, EC 3.1.2.6
   H2O + (R)-S-Lactoylglutathione => Reduced glutathione + H+ + D-Lactate  (cytosol)
   Genes: WP_068900365.1 or WP_068903904.1

Subsystem: Methylglyoxal Metabolism